# Chromatin organisation > nucleosome remodeling > ETL1 chromatin remodeling complex

Organism: Spirodela polyrhiza
Source: MapMan bin assignment (PLAZA 5.0)

Chromatin organisation > nucleosome remodeling > ETL1 chromatin remodeling complex > ATPase component Etl1 (1):
Spipo1G0050900

Identifier: 12.4.6
Parent bin: Chromatin organisation > nucleosome remodeling
Child terms with annotated genes: Chromatin organisation > nucleosome remodeling > ETL1 chromatin remodeling complex > ATPase component Etl1 (1)
